Biosynthesis of unsaturated fatty acids - Spirosoma taeanense
KEGG pathway stae01040
Organism: Spirosoma taeanense (Prokaryotes > Bacteria > Bacteroidota > Spirosoma)
Genes are placed on KEGG's reference pathway by orthology. The organism may not use every step.
Only part of this genome's gene assignments is listed here.
Class: Metabolism > Lipid metabolism

Reactions:
  Palmitoyl-CoA => Hexadecanoic acid. Palmitoyl-CoA + H2O <=> CoA + Hexadecanoic acid (R01274, EC 3.1.2.2, 3.1.2.-). Catalysed by acyl-CoA thioesterase I: HNV11_18070, HNV11_18430, HNV11_22165.
  Stearoyl-CoA => Oleoyl-CoA. Stearoyl-CoA + 2 Ferrocytochrome b5 + Oxygen + 2 H+ <=> Oleoyl-CoA + 2 Ferricytochrome b5 + 2 H2O (R02222, EC 1.14.19.1). Catalysed by stearoyl-CoA desaturase (Delta-9 desaturase): HNV11_10100.
  Palmitoyl-CoA => Palmitoleoyl-CoA. Palmitoyl-CoA + 2 Ferrocytochrome b5 + Oxygen + 2 H+ <=> Palmitoleoyl-CoA + 2 Ferricytochrome b5 + 2 H2O (R12173, EC 1.14.19.1). Catalysed by stearoyl-CoA desaturase (Delta-9 desaturase): HNV11_10100.
